Ubiquinone biosynthesis in Hermanssonia centrifuga

Class: Cofactor biosynthesis. Proteins placed by automatic annotation (unreviewed entries).

Member: 2-methoxy-6-polyprenyl-1,4-benzoquinol methylase (EC 2.1.1.201). Genes: COQ5 (PHLCEN_2v12151, A0A2R6NI23), COQ5 (EW026_g5616, A0A4S4KEN4)
  a 2-methoxy-6-(all-trans-polyprenyl)benzene-1,4-diol + S-adenosyl-L-methionine = a 5-methoxy-2-methyl-3-(all-trans-polyprenyl)benzene-1,4-diol + S-adenosyl-L-homocysteine + H(+) [RHEA:28286]
Member: 4-hydroxybenzoate polyprenyltransferase (EC 2.5.1.39). Genes: EW026_g1675 (A0A4S4KV73)
  an all-trans-polyprenyl diphosphate + 4-hydroxybenzoate = a 4-hydroxy-3-(all-trans-polyprenyl)benzoate + diphosphate [RHEA:44504]
Member: 3-demethoxyubiquinol 3-hydroxylase (EC 1.14.99.60). Genes: COQ7 (PHLCEN_2v3026, A0A2R6R7D6)
  a 5-methoxy-2-methyl-3-(all-trans-polyprenyl)benzene-1,4-diol + AH2 + O2 = a 3-demethylubiquinol + A + H2O [RHEA:50908]
Member: 4-hydroxy-3-methoxy-5-polyprenylbenzoate decarboxylase (EC 4.1.1.130). Genes: COQ4 (PHLCEN_2v11769, A0A2R6NJ48), COQ4 (EW026_g7414, A0A4S4KCD0)
  a 4-hydroxy-3-methoxy-5-(all-trans-polyprenyl)benzoate + H(+) = a 2-methoxy-6-(all-trans-polyprenyl)phenol + CO2 [RHEA:81179]
Other members. Genes: PHLCEN_2v1384 (A0A2R6S3B3)
